Photosynthesis > photophosphorylation > photosystem II > photosynthetic acclimation > acclimation factor activities > light-responsive regulatory protein (SEP)
Glycine max, MapMan bin assignment (PLAZA 5.0)

Identifier: 1.1.1.5.5.3
Parent bin: Photosynthesis > photophosphorylation > photosystem II > photosynthetic acclimation > acclimation factor activities

Genes assigned to this bin (8):
- LOC100306702 (uncharacterized LOC100306702)
- LOC100500418 (uncharacterized LOC100500418)
- LOC100781025 (uncharacterized LOC100781025)
- LOC100783763 (stress enhanced protein 2, chloroplastic)
- LOC100798145 (uncharacterized LOC100798145)
- LOC100803296 (stress enhanced protein 1, chloroplastic)
- LOC100806676 (stress enhanced protein 2, chloroplastic)
- LOC100811033 (uncharacterized LOC100811033)
